Organism: Nocardia yunnanensis. Proteins placed by automatic annotation (unreviewed entries).

Sub-pathway: 2-amino-4-hydroxy-6-hydroxymethyl-7,8-dihydropteridine diphosphate from 7,8-dihydroneopterin triphosphate
Step 3 of 4: dihydroneopterin aldolase (EC 4.1.2.25); 7,8-dihydroneopterin oxygenase (EC 1.13.11.81). Genes: folB (D7D52_04110, A0A386ZND8)
  7,8-dihydroneopterin = 6-hydroxymethyl-7,8-dihydropterin + glycolaldehyde [RHEA:10540]
  7,8-dihydroneopterin + O2 = 7,8-dihydroxanthopterin + glycolaldehyde + formate + H(+) [RHEA:45332]
Step 4 of 4: 2-amino-4-hydroxy-6-hydroxymethyldihydropteridine diphosphokinase (EC 2.7.6.3). Genes: folK (D7D52_04115, A0A386Z7Q2)
  6-hydroxymethyl-7,8-dihydropterin + ATP = (7,8-dihydropterin-6-yl)methyl diphosphate + AMP + H(+) [RHEA:11412]

Sub-pathway: 5,6,7,8-tetrahydrofolate from 7,8-dihydrofolate
Step 1 of 1: dihydrofolate reductase (EC 1.5.1.3). Genes: D7D52_03240 (A0A386Z711)
  (6S)-5,6,7,8-tetrahydrofolate + NADP(+) = 7,8-dihydrofolate + NADPH + H(+) [RHEA:15009]

Not placed at a step:
Other members. Genes: folP (D7D52_01315, A0A386Z4N1)

Pathway: tetrahydrofolate biosynthesis (cofactor biosynthesis) in Nocardia yunnanensis.
